# Protein biosynthesis > ribosome biogenesis > large ribosomal subunit (LSU) > LSU proteome > component RPL30

Organism: Anthoceros agrestis
Source: MapMan bin assignment (PLAZA 5.0)

Genes assigned to this bin (2):
- AagrBONN_evm.TU.Sc2ySwM_117.2473
- AagrBONN_evm.TU.Sc2ySwM_368.431

Identifier: 17.1.2.1.31
Parent bin: Protein biosynthesis > ribosome biogenesis > large ribosomal subunit (LSU) > LSU proteome
